# A0A8J8XNH3
Organism: Rattus norvegicus (translated from human by orthology)
Identifier: A0A8J8XNH3

Regulation collected from pathway and interaction resources:
A0A8J8XNH3 activates A0A8J8XNH3 [HINT, HPRD, HPRD-phos, NetPath, PhosphoSite, SIGNOR, dbPTM, iPTMnet, phosphoELM; PMID 36949045, 9794236, 18669648, 18691976, 18707149, 19651622, 16094384, 17192257, 9058199, 11071635, 15951569, 17081983, 18083107, 18088087, 19369195, 19534553]
Csk (Tyrosine-protein kinase CSK) inhibits A0A8J8XNH3 [HPRD, NCI-PID, PhosphoNetworks, PhosphoPoint, PhosphoSite, Wang, dbPTM, iPTMnet, phosphoELM; PMID 16439366, 12640114, 35041461, 7690925, 11489946, 14967142, 16537894, 15592455, 18083107, 18691976, 19369195]
Sla inhibits A0A8J8XNH3 [NCI-PID, Wang; PMID 10779329, 11074000, 16537894, 1696179, 18193084, 18799748, 2415973, 7477410, 7730365, 9425276, 9742401]
Egfr acts on A0A8J8XNH3 [HINT, PhosphoPoint, SPIKE; PMID 15657067, 22973453, 23866081, 17145710]
Pdgfrb (Platelet-derived growth factor receptor beta) acts on A0A8J8XNH3 [ELM, HPRD, PhosphoPoint, Wang; PMID 12706723, 7685273, 7687537, 7730365]
S1pr1 (Sphingosine 1-phosphate receptor 1) activates A0A8J8XNH3 [NCI-PID, Wang; PMID 11230698, 11709084, 11726541, 17349748]
A0A8I6G4V0 inhibits A0A8J8XNH3 [DOMINO, HINT, HPRD, Lit-BM-17, SIGNOR; PMID 12138090, 16741966]
Ptpre activates A0A8J8XNH3 [DEPOD, HPRD, Wang; PMID 14980517, 15588985]
Rpl10 (Large ribosomal subunit protein uL16) inhibits A0A8J8XNH3 [DOMINO, HINT, HPRD, Lit-BM-17, SIGNOR; PMID 12138090, 16741966]
A0A8I5ZQ88 activates A0A8J8XNH3 [PhosphoSite, REACH, SIGNOR, Sparser; PMID 33941853]
Axl activates A0A8J8XNH3 [PhosphoSite, SIGNOR; PMID 33941853]
B7SCI8 acts on A0A8J8XNH3 [CancerCellMap, Cui2007, HINT, HPRD, NetPath, PhosphoPoint, SPIKE, Wang; PMID 11071635]
Csf1r acts on A0A8J8XNH3 [HPRD, PhosphoPoint, Wang; PMID 7681396]
Flt1 acts on A0A8J8XNH3 [HPRD, PhosphoPoint; PMID 12509223]
Gnai2 (Guanine nucleotide-binding protein G(i) subunit alpha-2) activates A0A8J8XNH3 [NCI-PID, Wang; PMID 11160627]
Il6st activates A0A8J8XNH3 [SIGNOR; PMID 31296870]
Jak2 (Tyrosine-protein kinase JAK2) acts on A0A8J8XNH3 [HPRD, PhosphoPoint; PMID 8702385]
Ptpn13 activates A0A8J8XNH3 [NCI-PID, Wang; PMID 11983165]
Tyro3 acts on A0A8J8XNH3 [HPRD, PhosphoPoint; PMID 7537495]
Signalling regulators without a cited paper, each activates A0A8J8XNH3: A6HJL6, A6HR66, A6I6F2, Cripto, Efnb1, Ephb1, Ephb2, Fzd3, Gnb1, Gpc1, Pdgfb, Pdgfd, Wnt4, Wnt5a, Wnt6 [Wang]; Ptk2b [NCI-PID, Wang]
Signalling regulators without a cited paper, each acts on A0A8J8XNH3: Fyn [PhosphoPoint]
Signalling regulators without a cited paper, each inhibits A0A8J8XNH3: Gnai1, Gnai3, Gnaz, Rgs1 [Wang]
A6ILF7 induces transcription of A0A8J8XNH3 [NTNU.Curated, TRRUST, DoRothEA confidence D; PMID 22378194]
Foxp3 regulates transcription of A0A8J8XNH3 [HTRIdb; PMID 20554955]
Binding partners, no direction known: A0A0G2JYK8 [Lit-BM-17, SPIKE; PMID 18155796]; A6HL40 [HuRI, IntAct; PMID 25416956, 32296183]; A6KMQ8 [Lit-BM-17, SPIKE; PMID 18155796]; A6KMR1 [Lit-BM-17, SPIKE; PMID 18155796]; Adam15 [DOMINO, HPRD, SPIKE; PMID 16374509]; D3ZBZ0 [Lit-BM-17, SPIKE; PMID 18155796]; Fxr2 [HuRI, IntAct; PMID 25416956, 32296183]; Khdrbs1 [HINT, Lit-BM-17; PMID 15190072, 22745667]; LOC102552940 [Lit-BM-17, SPIKE; PMID 18155796]; Sprr2d [Lit-BM-17, SPIKE; PMID 18155796]; Sprr2l1 [Lit-BM-17, SPIKE; PMID 18155796]; Ssbp3 [HuRI, IntAct; PMID 25416956, 32296183]; Thap1 [HuRI, IntAct; PMID 25416956, 32296183]; Traf2 [HuRI, IntAct; PMID 25416956, 32296183]; Traf6 [HuRI, IntAct; PMID 25416956, 32296183]; Zbtb8a [HuRI, IntAct; PMID 25416956, 32296183]